A KEGG organism pathway
Organism: Erwinia pyri (Prokaryotes > Bacteria > Enterobacteria > Erwinia)
The steps and any description are KEGG's general ones. This genome's genes are matched to them by orthology.

## Reactions
* Formaldehyde => Formate. Formaldehyde + NAD+ + H2O <=> Formate + NADH + H+ (R00604, EC 1.2.1.46). Catalysed by glutathione-independent formaldehyde dehydrogenase: Q3V30_12415.
* Chloroacetaldehyde => Chloroacetic acid. Chloroacetaldehyde + NAD+ + H2O <=> Chloroacetic acid + NADH + H+ (R05286, EC 1.2.1.3). Catalysed by aldehyde dehydrogenase (NAD+): Q3V30_08050.
* Chloroacetic acid => Glycolate. Chloroacetic acid + H2O <=> Glycolate + Hydrochloric acid (R05287, EC 3.8.1.2, 3.8.1.3). Catalysed by 2-haloacid dehalogenase: Q3V30_08055, Q3V30_18425; haloacetate dehalogenase: Q3V30_19335.
* trans-3-Chloro-2-propene-1-ol => trans-3-Chloroallyl aldehyde. trans-3-Chloro-2-propene-1-ol + NAD+ <=> trans-3-Chloroallyl aldehyde + NADH + H+ (R05233, EC 1.1.1.1). Catalysed by S-(hydroxymethyl)glutathione dehydrogenase / alcohol dehydrogenase: Q3V30_03335, Q3V30_07090, Q3V30_21930; acetaldehyde dehydrogenase / alcohol dehydrogenase: adhE (Q3V30_11220).
* trans-3-Chloroallyl aldehyde => trans-3-Chloroacrylic acid. trans-3-Chloroallyl aldehyde + H2O <=> trans-3-Chloroacrylic acid + 2 H+ (R05237, EC 1.2.1.3). Catalysed by aldehyde dehydrogenase (NAD+): Q3V30_08050.
* cis-3-Chloro-2-propene-1-ol => cis-3-Chloroallyl aldehyde. cis-3-Chloro-2-propene-1-ol + NAD+ <=> cis-3-Chloroallyl aldehyde + NADH + H+ (R05234, EC 1.1.1.1). Catalysed by S-(hydroxymethyl)glutathione dehydrogenase / alcohol dehydrogenase: Q3V30_03335, Q3V30_07090, Q3V30_21930; acetaldehyde dehydrogenase / alcohol dehydrogenase: adhE.
* cis-3-Chloroallyl aldehyde => cis-3-Chloroacrylic acid. cis-3-Chloroallyl aldehyde + H2O <=> cis-3-Chloroacrylic acid + 2 H+ (R05238, EC 1.2.1.3). Catalysed by aldehyde dehydrogenase (NAD+): Q3V30_08050.

The pathway described above: Chloroalkane and chloroalkene degradation - Erwinia pyri
KEGG pathway epi00625
Class: Metabolism > Xenobiotics biodegradation and metabolism
